MapMan bin: Vesicle trafficking > post-Golgi trafficking > vesicle tethering > HOPS/CORVET tethering complexes > CORVET-specific component VPS3
Species: Oryza alta
Database: MapMan bin assignment (PLAZA 5.0)
Identifier: 22.3.4.9.7
Parent bin: Vesicle trafficking > post-Golgi trafficking > vesicle tethering > HOPS/CORVET tethering complexes

Genes assigned to this bin (2):
- GWHGAZTO032337
- GWHGAZTO081401
